MapMan bin: External stimuli response > virus > virus infection > susceptibility factor (EXA1)
Species: Phyllostachys edulis
Database: MapMan bin assignment (PLAZA 5.0)
Identifier: 26.11.3.1
Parent bin: External stimuli response > virus > virus infection

Genes assigned to this bin (2):
- PH02Gene17006
- PH02Gene20187
